Selenocompound metabolism - Flavobacterium columnare
KEGG pathway fco00450
Organism: Flavobacterium columnare (Prokaryotes > Bacteria > Bacteroidota > Flavobacterium)
Projected from a reference pathway through KEGG orthologs, so not all of it need apply to this organism.
Class: Metabolism > Metabolism of other amino acids

[Reactions]
* L-Selenocysteine => L-Alanine + Hydrogen selenide. L-Selenocysteine + Reduced acceptor <=> Hydrogen selenide + L-Alanine + Acceptor (R03599, EC 4.4.1.16). Catalysed by cysteine desulfurase / selenocysteine lyase: FCOL_13275.
* Se-Methyl-L-selenocysteine => Methaneselenol. Se-Methyl-L-selenocysteine + H2O <=> Pyruvate + Ammonia + Methaneselenol (R09366, EC 4.4.1.1). Catalysed by cystathionine gamma-lyase: FCOL_13125.
* Selenohomocysteine => L-Selenomethionine. Selenohomocysteine + 5-Methyltetrahydropteroyltri-L-glutamate <=> L-Selenomethionine + Tetrahydropteroyltri-L-glutamate (R09365, EC 2.1.1.13). Catalysed by 5-methyltetrahydrofolate--homocysteine methyltransferase: FCOL_03960, FCOL_03965.
* L-Selenomethionine => Methaneselenol. L-Selenomethionine + H2O <=> Methaneselenol + Ammonia + 2-Oxobutanoate (R04770, EC 4.4.1.1). Catalysed by cystathionine gamma-lyase: FCOL_13125.
* L-Selenomethionine => Selenomethionyl-tRNA(Met). ATP + L-Selenomethionine + tRNA(Met) <=> AMP + Diphosphate + Selenomethionyl-tRNA(Met) (R04773, EC 6.1.1.10). Catalysed by methionyl-tRNA synthetase: metG (FCOL_08345).
* Selenite => Hydrogen selenide. Hydrogen selenide + 3 NADP+ + 3 H2O <=> Selenite + 3 NADPH + 5 H+ (R03596, EC 1.8.1.9). Catalysed by thioredoxin reductase (NADPH): FCOL_12055, FCOL_07970.
* Methylselenic acid => Methaneselenol. 2 NADPH + 2 H+ + Methylselenic acid <=> 2 NADP+ + 2 H2O + Methaneselenol (R09372, EC 1.8.1.9). Catalysed by thioredoxin reductase (NADPH): FCOL_12055, FCOL_07970.
